Peptidoglycan recycling in Pseudomonas laurylsulfativorans

Class: Cell wall biogenesis. Proteins placed by automatic annotation (unreviewed entries).

Member: anhydro-N-acetylmuramic acid kinase (EC 2.7.1.170). Genes: anmK (B0D71_21570, A0A2S3VJD4)
  1,6-anhydro-N-acetyl-beta-muramate + ATP + H2O = N-acetyl-D-muramate 6-phosphate + ADP + H(+) [RHEA:24952]
Member: UDP-N-acetylmuramate L-alanyl-gamma-D-glutamyl-meso-2,6-diaminoheptanedioate ligase (EC 6.3.2.45). Genes: mpl (B0D71_21305, A0A2S3VKH9)
  UDP-N-acetyl-alpha-D-muramate + L-alanyl-gamma-D-glutamyl-meso-2,6-diaminopimelate + ATP = UDP-N-acetyl-alpha-D-muramoyl-L-alanyl-gamma-D-glutamyl-meso-2,6-diaminopimelate + ADP + phosphate + H(+) [RHEA:29563]
Other members. Genes: nagZ (B0D71_12185, A0A2S3VQG4)
